Organism: Zoysia japonica ssp. nagirizaki
Source: MapMan bin assignment (PLAZA 5.0)

Genes assigned to this bin (1):
- Zjn_sc00004.1.g09200.1.sm.mkhc

MapMan bin: Solute transport > carrier-mediated transport > maltose transporter (MEX)
Identifier: 24.2.14
Parent bin: Solute transport > carrier-mediated transport
